EMBL GEMs Chryseobacterium wanjuense DSM 17724: Murein Biosynthesis
Organism: Chryseobacterium wanjuense DSM 17724
11 reactions and 5 genes.
The model file names no subsystems; reactions are grouped by the subsystem or pathway that their identifiers have in BiGG, VMH, KEGG or MetaCyc, so a group may be only a fragment of its pathway.

1. Murein D,D-carboxypeptidase (murein5p3p) (periplasm) (MDDCP5pp), EC 3.4.16.4
   H2O + Two linked disacharide pentapeptide and tripeptide murein units (uncrosslinked, middle of chain) => D-Alanine + Two linked disacharide tetrapeptide and tripeptide murein units (uncrosslinked, middle of chain)  (periplasm)
   Genes: WP_089790982.1

2. Murein L,D-carboxypeptidase (murein4p3p) (periplasm) (MLDCP2Bpp), EC 3.4.17.13
   H2O + Two linked disacharide tetrapeptide and tripeptide murein units (uncrosslinked, middle of chain) => D-Alanine + Two linked disacharide tripeptide murein units (uncrosslinked, middle of chain)  (periplasm)

3. Murein polymerizing transglycosylase (MPTG)
   2 Undecaprenyl-diphospho-N-acetylmuramoyl-(N-acetylglucosamine)-L-ala-D-glu-meso-2,6-diaminopimeloyl-D-ala-D-ala [cytosol] => 2 H+ [cytosol] + 2 Undecaprenyl diphosphate [cytosol] + Two linked disacharide pentapeptide murein units (uncrosslinked, middle of chain) [periplasm]
   Genes: WP_089790803.1 or WP_089793727.1 or WP_089794162.1

4. Murein crosslinking transpeptidase 1A:(A2pm->D-ala) (periplasm) (MCTP1App)
   Two linked disacharide pentapeptide murein units (uncrosslinked, middle of chain) => D-Alanine + Two disacharide linked murein units, pentapeptide crosslinked tetrapeptide (A2pm->D-ala) (middle of chain)  (periplasm)
   Genes: WP_089793698.1 or WP_089793727.1

5. Murein D,D-carboxypeptidase (murein5px4p) (periplasm) (MDDCP1pp), EC 3.4.16.4
   H2O + Two disacharide linked murein units, pentapeptide crosslinked tetrapeptide (A2pm->D-ala) (middle of chain) => D-Alanine + Two disacharide linked murein units, tetrapeptide corsslinked tetrapeptide (A2pm->D-ala) (middle of chain)  (periplasm)
   Genes: WP_089790982.1

6. Murein crosslinking transpeptidase 1B:(A2pm->A2pm) (periplasm) (MCTP1Bpp)
   Two linked disacharide pentapeptide murein units (uncrosslinked, middle of chain) => D-Alanyl-D-alanine + Two disacharide linked murein units, pentapeptide corsslinked tripeptide (A2pm->A2pm) (middle of chain)  (periplasm)
   Genes: WP_089793698.1 or WP_089793727.1

7. Murein D,D-carboxypeptidase (murein5p5p) (periplasm) (MDDCP3pp), EC 3.4.16.4
   H2O + Two linked disacharide pentapeptide murein units (uncrosslinked, middle of chain) => D-Alanine + Two linked disacharide pentapeptide and tetrapeptide murein units (uncrosslinked, middle of chain)  (periplasm)
   Genes: WP_089790982.1

8. Murein D,D-carboxypeptidase (murein5p4p) (periplasm) (MDDCP4pp), EC 3.4.16.4
   H2O + Two linked disacharide pentapeptide and tetrapeptide murein units (uncrosslinked, middle of chain) => D-Alanine + Two linked disacharide tetrapeptide murein units (uncrosslinked, middle of chain)  (periplasm)
   Genes: WP_089790982.1

9. Murein polymerizing transglycosylase 2 (three linked units) (MPTG2)
   Undecaprenyl-diphospho-N-acetylmuramoyl-(N-acetylglucosamine)-L-ala-D-glu-meso-2,6-diaminopimeloyl-D-ala-D-ala [cytosol] + Two linked disacharide pentapeptide murein units (uncrosslinked, middle of chain) [periplasm] => H+ [cytosol] + Undecaprenyl diphosphate [cytosol] + Three linked disacharide pentapeptide murein units (uncrosslinked, middle of chain) [periplasm]
   Genes: WP_089790803.1 or WP_089793727.1

10. Murein crosslinking transpeptidase 1A:(A2pm->D-ala) (periplasm) (MCTP2App)
   Three linked disacharide pentapeptide murein units (uncrosslinked, middle of chain) => 2 D-Alanine + Three disacharide linked murein units (pentapeptide crosslinked tetrapeptide (A2pm->D-ala) tetrapeptide corsslinked tetrapeptide (A2pm->D-ala)) (middle of chain)  (periplasm)
   Genes: WP_089793698.1 or WP_089793727.1

11. Murein D,D-carboxypeptidase (murein5px4px4p) (periplasm) (MDDCP2pp), EC 3.4.16.4
   H2O + Three disacharide linked murein units (pentapeptide crosslinked tetrapeptide (A2pm->D-ala) tetrapeptide corsslinked tetrapeptide (A2pm->D-ala)) (middle of chain) => D-Alanine + Three disacharide linked murein units (tetrapeptide crosslinked tetrapeptide (A2pm->D-ala) & tetrapeptide corsslinked tetrapeptide (A2pm->D-ala)) (middle of chain)  (periplasm)
   Genes: WP_089790982.1

Genes: WP_089793698.1, WP_089793727.1, WP_089790982.1, WP_089790803.1, WP_089794162.1